# Cell wall organisation > hemicellulose > xylan > modification and degradation > glucuronoxylan 4-O-methyltransferase

Organism: Petunia axillaris
Source: MapMan bin assignment (PLAZA 5.0)

Genes assigned to this bin (3):
- Peaxi162Scf00011g01522
- Peaxi162Scf00688g00011
- Peaxi162Scf00961g00042

Identifier: 21.2.2.2.3
Parent bin: Cell wall organisation > hemicellulose > xylan > modification and degradation
